Organism: Zea mays
Source: MapMan bin assignment (PLAZA 5.0)

Genes assigned to this bin (1):
- LOC100273116 (uncharacterized LOC100273116)

MapMan bin: Chromatin organisation > nucleosome remodeling > INO80 chromatin remodeling complex > component ARP8
Identifier: 12.4.3.3
Parent bin: Chromatin organisation > nucleosome remodeling > INO80 chromatin remodeling complex
